# Alanine, aspartate and glutamate metabolism - Ralstonia syzygii subsp. celebesensis
KEGG pathway rsg00250
Organism: Ralstonia syzygii subsp. celebesensis (Prokaryotes > Bacteria > Betaproteobacteria > Ralstonia)
Projected from a reference pathway through KEGG orthologs, so not all of it need apply to this organism.
Only part of this genome's gene assignments is listed here.
Class: Metabolism > Amino acid metabolism

GABA (gamma-Aminobutyrate) shunt (module M00027, partly present):
(1) L-Glutamate => 4-Aminobutanoate. Reaction R00261.
(2) 4-Aminobutanoate <=> Succinate semialdehyde. 4-Aminobutanoate + 2-Oxoglutarate <=> Succinate semialdehyde + L-Glutamate (R01648, EC 2.6.1.19). Catalysed by 4-aminobutyrate aminotransferase: gabT (JK151_02010).
(3) Succinate semialdehyde => Succinate. Succinate semialdehyde + NAD+ + H2O <=> Succinate + NADH + H+ (R00713, EC 1.2.1.16). Catalysed by succinate-semialdehyde dehydrogenase / glutarate-semialdehyde dehydrogenase: JK151_02005, JK151_12445, JK151_16465, JK151_22160. Alternatively: Succinate semialdehyde + NADP+ + H2O <=> Succinate + NADPH + H+ (R00714, EC 1.2.1.16, 1.2.1.79). Catalysed by succinate-semialdehyde dehydrogenase / glutarate-semialdehyde dehydrogenase: JK151_02005, JK151_12445, JK151_16465, JK151_22160.

Further reactions:
- L-Glutamate <=> Ammonia + 2-Oxoglutarate. L-Glutamate + NAD+ + H2O <=> 2-Oxoglutarate + Ammonia + NADH + H+ (R00243, EC 1.4.1.3). Catalysed by glutamate dehydrogenase (NAD(P)+): JK151_00460.
- L-Glutamate <=> Ammonia + 2-Oxoglutarate. L-Glutamate + NADP+ + H2O <=> 2-Oxoglutarate + Ammonia + NADPH + H+ (R00248, EC 1.4.1.13, 1.4.1.3). Catalysed by glutamate dehydrogenase (NAD(P)+): JK151_00460; glutamate synthase (NADPH) large chain: JK151_15880; glutamate synthase (NADPH) small chain: JK151_15875.
- L-Glutamine + 2-Oxoglutarate => L-Glutamate. 2 L-Glutamate + NADP+ <=> L-Glutamine + 2-Oxoglutarate + NADPH + H+ (R00114, EC 1.4.1.13). Catalysed by glutamate synthase (NADPH) large chain: JK151_15880; glutamate synthase (NADPH) small chain: JK151_15875.
- L-Glutamate => L-Glutamine. ATP + L-Glutamate + Ammonia <=> ADP + Orthophosphate + L-Glutamine (R00253, EC 6.3.1.2). Catalysed by glutamine synthetase: glnA (JK151_18370).
- L-Glutamine => Ammonia + L-Glutamate. L-Glutamine + H2O <=> L-Glutamate + Ammonia (R00256, EC 3.5.1.2, 6.3.5.5). Catalysed by glutaminase: JK151_13320; carbamoyl-phosphate synthase large subunit: carB (JK151_20445); carbamoyl-phosphate synthase small subunit: carA (JK151_20455).
- L-Glutamine => Carbamoyl phosphate. 2 ATP + L-Glutamine + HCO3- + H2O <=> 2 ADP + Orthophosphate + L-Glutamate + Carbamoyl phosphate (R00575, EC 6.3.5.5). Catalysed by carbamoyl-phosphate synthase large subunit: carB; carbamoyl-phosphate synthase small subunit: carA.
- L-Glutamine => D-Glucosamine 6-phosphate. L-Glutamine + D-Fructose 6-phosphate <=> L-Glutamate + D-Glucosamine 6-phosphate (R00768, EC 2.6.1.16). Catalysed by glutamine---fructose-6-phosphate transaminase (isomerizing): glmS (JK151_04335).
- L-Glutamine => 5-Phosphoribosylamine. 5-Phosphoribosylamine + Diphosphate + L-Glutamate <=> L-Glutamine + 5-Phospho-alpha-D-ribose 1-diphosphate + H2O (R01072, EC 2.4.2.14). Catalysed by amidophosphoribosyltransferase: purF (JK151_21140).
- (S)-1-Pyrroline-5-carboxylate <=> L-Glutamate. (S)-1-Pyrroline-5-carboxylate + NAD+ + 2 H2O <=> L-Glutamate + NADH + H+ (R00707, EC 1.2.1.88). Catalysed by RHH-type transcriptional regulator, proline utilization regulon repressor / proline dehydrogenase / delta 1-pyrroline-5-carboxylate dehydrogenase: putA (JK151_01800).
- (S)-1-Pyrroline-5-carboxylate <=> L-Glutamate. (S)-1-Pyrroline-5-carboxylate + NADP+ + 2 H2O <=> L-Glutamate + NADPH + H+ (R00708, EC 1.2.1.88). Catalysed by RHH-type transcriptional regulator, proline utilization regulon repressor / proline dehydrogenase / delta 1-pyrroline-5-carboxylate dehydrogenase: putA.
- L-Alanine <=> Pyruvate. L-Alanine + 2-Oxoglutarate <=> Pyruvate + L-Glutamate (R00258, EC 2.6.1.2). Catalysed by alanine-synthesizing transaminase: JK151_10945.
- L-Aspartate => Oxaloacetate. L-Aspartate + H2O + Oxygen <=> Oxaloacetate + Ammonia + Hydrogen peroxide (R00357, EC 1.4.3.16). Catalysed by L-aspartate oxidase: nadB (JK151_13745), nadB (JK151_17610).
- L-Asparagine => L-Aspartate. L-Asparagine + H2O <=> L-Aspartate + Ammonia (R00485, EC 3.5.1.1). Catalysed by L-asparaginase: JK151_10845; L-asparaginase / beta-aspartyl-peptidase: JK151_11195.
- L-Aspartate => N6-(1,2-Dicarboxyethyl)-AMP. GTP + IMP + L-Aspartate <=> GDP + Orthophosphate + N6-(1,2-Dicarboxyethyl)-AMP (R01135, EC 6.3.4.4). Catalysed by adenylosuccinate synthase: JK151_10100.
- N6-(1,2-Dicarboxyethyl)-AMP => Fumarate. N6-(1,2-Dicarboxyethyl)-AMP <=> Fumarate + AMP (R01083, EC 4.3.2.2). Catalysed by adenylosuccinate lyase: purB (JK151_14575).
- L-Aspartate => N-Carbamoyl-L-aspartate. Carbamoyl phosphate + L-Aspartate <=> Orthophosphate + N-Carbamoyl-L-aspartate (R01397, EC 2.1.3.2). Catalysed by aspartate carbamoyltransferase catalytic subunit: JK151_01140.
- L-Aspartate => N-(L-Arginino)succinate. ATP + L-Citrulline + L-Aspartate <=> AMP + Diphosphate + N-(L-Arginino)succinate (R01954, EC 6.3.4.5). Catalysed by argininosuccinate synthase: argG (JK151_07600).
- N-(L-Arginino)succinate => Fumarate. N-(L-Arginino)succinate <=> Fumarate + L-Arginine (R01086, EC 4.3.2.1). Catalysed by argininosuccinate lyase: argH (JK151_17175).
